Proteasomal Pup-dependent pathway in Mycobacterium intermedium

Class: Protein degradation. Proteins placed by automatic annotation (unreviewed entries).

Other members. Genes: pafA (BST27_11355, A0A1E3SBK2), pup (BST27_11335, A0A1E3SBL2), prcA (BST27_11345, A0A1E3SBM4), prcB (BST27_11340, A0A1E3SBQ5), BST27_11330 (A0A1E3SBV4)
